Arabinogalactan biosynthesis - Mycobacterium - Pseudarthrobacter defluvii
KEGG pathway pdel00572
Organism: Pseudarthrobacter defluvii (Prokaryotes > Bacteria > Actinomycetota > Pseudarthrobacter)
Genes are placed on KEGG's reference pathway by orthology. The organism may not use every step.
Only part of this genome's gene assignments is listed here.
Class: Metabolism > Glycan biosynthesis and metabolism

## Galactofuranan biosynthesis, decaprenyl phosphate + UDP-GlcNAc (+ dTDP-Rha/UDP-Galf) => GL-5 (module M00888, partly present)
(1) Decaprenol phosphate + UDP-N-acetyl-D-glucosamine => GlcNAc-pyrophosphoryldecaprenol. UDP-N-acetyl-D-glucosamine + Decaprenol phosphate <=> UMP + GlcNAc-pyrophosphoryldecaprenol (R12075, EC 2.7.8.35). Catalysed by UDP-GlcNAc:undecaprenyl-phosphate/decaprenyl-phosphate GlcNAc-1-phosphate transferase: JCQ34_11820.
(2) GlcNAc-pyrophosphoryldecaprenol + dTDP-L-rhamnose => Rhamnosyl-N-acetyl-glucosaminyl-decaprenyl diphosphate. Reaction R12077.
(3) Rhamnosyl-N-acetyl-glucosaminyl-decaprenyl diphosphate + UDP-alpha-D-galactofuranose => Glycolipid 3. UDP-alpha-D-galactofuranose + Rhamnosyl-N-acetyl-glucosaminyl-decaprenyl diphosphate <=> UDP + Glycolipid 3 (R12078, EC 2.4.1.287). Catalysed by rhamnopyranosyl-N-acetylglucosaminyl-diphospho-decaprenol beta-1,3/1,4-galactofuranosyltransferase: JCQ34_11825, JCQ34_12225.
(4) Glycolipid 3 => Glycolipid 4. UDP-alpha-D-galactofuranose + Glycolipid 3 <=> UDP + Glycolipid 4 (R12079, EC 2.4.1.287). Catalysed by rhamnopyranosyl-N-acetylglucosaminyl-diphospho-decaprenol beta-1,3/1,4-galactofuranosyltransferase: JCQ34_11825, JCQ34_12225.
(5) Glycolipid 4 => Glycolipid 5. UDP-alpha-D-galactofuranose + Glycolipid 4 <=> UDP + Glycolipid 5 (R12080, EC 2.4.1.288). Catalysed by galactofuranosylgalactofuranosylrhamnosyl-N-acetylglucosaminyl-diphospho-decaprenol beta-1,5/1,6-galactofuranosyltransferase: JCQ34_12250.
